Pathway: Sulfur metabolism - Streptococcus macedonicus
KEGG pathway smn00920
Organism: Streptococcus macedonicus (Prokaryotes > Bacteria > Bacilli > Streptococcus)
The steps and any description are KEGG's general ones. This genome's genes are matched to them by orthology.
Class: Metabolism > Energy metabolism

Sulfur is an essential element for life and the metabolism of organic sulfur compounds plays an important role in the global sulfur cycle. Sulfur occurs in various oxidation states ranging from +6 in sulfate to -2 in sulfide (H2S). Sulfate reduction can occur in both an energy consuming assimilatory pathway and an energy producing dissimilatory pathway. The assimilatory pathway, which is found in a wide range of organisms, produces reduced sulfur compounds for the biosynthesis of S-containing amino acids and does not lead to direct excretion of sulfide. In the dissimilatory pathway, which is restricted to obligatory anaerobic bacterial and archaeal lineages, sulfate (or sulfur) is the terminal electron acceptor of the respiratory chain producing large quantities of inorganic sulfide. Both pathways start from the activation of sulfate by reaction with ATP to form adenylyl sulfate (APS). In the assimilatory pathway APS is converted to 3'-phosphoadenylyl sulfate (PAPS) and then reduced to sulfite, and sulfite is further reduced to sulfide by the assimilatory sulfite reductase. In the dissimilatory pathway APS is directly reduced to sulfite, and sulfite is further reduced to sulfide by the dissimilatory sulfite reductase. The capacity for oxidation of sulfur is quite widespread among bacteria and archaea, comprising phototrophs and chemolithoautotrophs. The SOX (sulfur-oxidation) system is a well-known sulfur oxidation pathway and is found in both photosynthetic and non-photosynthetic sulfur-oxidizing bacteria. Green sulfur bacteria and purple sulfur bacteria carry out anoxygenic photosynthesis with reduced sulfur compounds such as sulfide and elemental sulfur, as well as thiosulfate (in some species with the SOX system), as the electron donor for photoautotrophic growth. In some chemolithoautotrophic sulfur oxidizers (such as Thiobacillus denitrificans), it has been suggested that dissimilatory sulfur reduction enzymes operate in the reverse direction, forming a sulfur oxidation pathway from sulfite to APS and then to sulfate.

Cysteine biosynthesis, serine => cysteine (module M00021, complete in this genome):
(1) L-Serine => O-Acetyl-L-serine. L-Serine + Acetyl-CoA <=> O-Acetyl-L-serine + CoA (R00586, EC 2.3.1.30). Catalysed by serine O-acetyltransferase: cysE (SMA_0248).
(2) O-Acetyl-L-serine + Hydrogen sulfide => L-Cysteine. O-Acetyl-L-serine + Hydrogen sulfide <=> L-Cysteine + Acetate (R00897, EC 2.5.1.47). Catalysed by cysteine synthase: cysK (SMA_0467).

Further reactions:
3'-Phosphoadenylyl sulfate => Adenylyl sulfate. 3'-Phosphoadenylyl sulfate + H2O <=> Adenylyl sulfate + Orthophosphate (R00508, EC 3.1.3.7). Catalysed by bifunctional oligoribonuclease and PAP phosphatase NrnA: nrnA (SMA_0683).
O-Succinyl-L-homoserine + Hydrogen sulfide => Succinate + L-Homocysteine. O-Succinyl-L-homoserine + Hydrogen sulfide <=> L-Homocysteine + Succinate (R01288, EC 2.5.1.48). Catalysed by cystathionine gamma-synthase: metB (SMA_1674).
L-Homoserine => O-Succinyl-L-homoserine. Succinyl-CoA + L-Homoserine <=> CoA + O-Succinyl-L-homoserine (R01777, EC 2.3.1.46). Catalysed by homoserine O-succinyltransferase/O-acetyltransferase: metA (SMA_0756).

Compounds on the reference map, across all species:
Acetate; Succinate; 3'-Phosphoadenylyl sulfate; Adenosine 3',5'-bisphosphate; Sulfate; L-Serine; Acetaldehyde; Sulfur; Sulfite; L-Cysteine; L-Homocysteine; Adenylyl sulfate; Taurine; L-Homoserine; Hydrogen sulfide; Thiosulfate; Methanethiol; Dimethyl sulfide; O-Acetyl-L-serine; O-Succinyl-L-homoserine; Trithionate; Tetrathionate; 2-(Methylthio)ethanesulfonate; S,S-Dimethyl-beta-propiothetin; 3-(Methylthio)propanoate; Dimethyl sulfone; Dimethyl sulfoxide; Methanesulfonic acid; Alkanesulfonate; S-Sulfanylglutathione; Polysulfide; 3-(Methylthio)propanoyl-CoA; 3-(Methylthio)acryloyl-CoA; Protein-trisulfide

Modules complete in this genome:
Cysteine biosynthesis, serine => cysteine (M00021)

Related pathways:
Glycine, serine and threonine metabolism; Cysteine and methionine metabolism; Methane metabolism; Other carbon fixation pathways
